Phaseic acid biosynthesis

Organism: Musa acuminata
Source: Plant Reactome R-MAC-1119609; GO: phaseic acid biosynthetic process (GO:0010379)

Inferred computationally, by protein orthology, from the curated rice pathway; names of forms and residue numbers follow that pathway's proteins.

Part of: Secondary metabolism

Steps:

Step 1: (+)-abscisic acid 8'-hydroxylase
Reaction: ABA + NADPH + H+ + O2 => 8'-hydroxyabscisate + NADP+ + H2O
Takes place in: cytosol
Catalysed by: (+)-abscisic acid 8'-hydroxylase, (+)-abscisic acid 8'-hydroxylase activity (EC 1.14.14.137)
Where:
  ABA = (+)-abscisate
  (+)-abscisic acid 8'-hydroxylase = any of Homologues of cytochrome P450 (LOC_OS02G47470.1), Ma08_g23970
  Homologues of cytochrome P450 (LOC_OS02G47470.1) = any of Ma07_g07210, Ma04_g18900, Ma04_g28360

Participating genes (4): Ma04_g18900, Ma04_g28360, Ma07_g07210, Ma08_g23970